MapMan bin: Enzyme classification > EC_4 lyases > EC_4.2 carbon-oxygen lyase
Species: Olea europaea
Database: MapMan bin assignment (PLAZA 5.0)
Identifier: 50.4.2
Parent bin: Enzyme classification > EC_4 lyases

Genes assigned to this bin (33):
Oeu018181.1 Oeu010841.2 Oeu021404.1 Oeu014550.1 Oeu040121.1 Oeu016145.1 Oeu050553.1 Oeu042009.1 Oeu060921.1 Oeu050646.1 Oeu042983.1 Oeu021401.1 Oeu063064.1 Oeu042982.1 Oeu008755.1 Oeu021400.1 Oeu042985.1 Oeu018714.2 Oeu063062.2 Oeu053387.1 Oeu045763.1 Oeu038238.1 Oeu006716.3 Oeu047967.1 Oeu053958.1
Oeu010803.1 Oeu017393.1 Oeu021403.1 Oeu052895.1 Oeu059446.1 Oeu016496.1 Oeu059782.1 Oeu002419.1
